Organism: Flavimobilis marinus. Proteins placed by automatic annotation (unreviewed entries).

Member: phosphatidylglycerol--prolipoprotein diacylglyceryl transferase (EC 2.5.1.145). Genes: lgt (SAMN04488035_1119, A0A1I2F5C7)
  L-cysteinyl-[prolipoprotein] + a 1,2-diacyl-sn-glycero-3-phospho-(1'-sn-glycerol) = an S-1,2-diacyl-sn-glyceryl-L-cysteinyl-[prolipoprotein] + sn-glycerol 1-phosphate + H(+) [RHEA:56712]

Pathway: lipoprotein biosynthesis (diacylglyceryl transfer) (protein modification) in Flavimobilis marinus.
